# Nucleotide metabolism > purines > extracellular ATP > nucleoside hydrolase (NSH3)

Organism: Oryza sativa Kitaake
Source: MapMan bin assignment (PLAZA 5.0)

Genes assigned to this bin (2):
- OsKitaake05g157600
- OsKitaake05g157700

Identifier: 6.1.6.4
Parent bin: Nucleotide metabolism > purines > extracellular ATP
